A KEGG organism pathway
Organism: Rhodopirellula baltica (Prokaryotes > Bacteria > Planctomycetota > Rhodopirellula)
Genes are placed on KEGG's reference pathway by orthology. The organism may not use every step.

[Reactions]
- trans-Hexadec-2-enoyl-CoA <=> (S)-3-Hydroxyhexadecanoyl-CoA. (S)-3-Hydroxyhexadecanoyl-CoA <=> trans-Hexadec-2-enoyl-CoA + H2O (R04738, EC 4.2.1.17). Catalysed by 3-hydroxyacyl-CoA dehydrogenase / enoyl-CoA hydratase / 3-hydroxybutyryl-CoA epimerase / enoyl-CoA isomerase: faoA (RB1092).
- (S)-3-Hydroxyhexadecanoyl-CoA <=> 3-Oxopalmitoyl-CoA. (S)-3-Hydroxyhexadecanoyl-CoA + NAD+ <=> 3-Oxopalmitoyl-CoA + NADH + H+ (R04737, EC 1.1.1.35). Catalysed by 3-hydroxyacyl-CoA dehydrogenase / enoyl-CoA hydratase / 3-hydroxybutyryl-CoA epimerase / enoyl-CoA isomerase: faoA.
- trans-Tetradec-2-enoyl-CoA <=> (S)-3-Hydroxytetradecanoyl-CoA. (S)-3-Hydroxytetradecanoyl-CoA <=> trans-Tetradec-2-enoyl-CoA + H2O (R04740, EC 4.2.1.17). Catalysed by 3-hydroxyacyl-CoA dehydrogenase / enoyl-CoA hydratase / 3-hydroxybutyryl-CoA epimerase / enoyl-CoA isomerase: faoA.
- (S)-3-Hydroxytetradecanoyl-CoA <=> 3-Oxotetradecanoyl-CoA. (S)-3-Hydroxytetradecanoyl-CoA + NAD+ <=> 3-Oxotetradecanoyl-CoA + NADH (R04739, EC 1.1.1.35). Catalysed by 3-hydroxyacyl-CoA dehydrogenase / enoyl-CoA hydratase / 3-hydroxybutyryl-CoA epimerase / enoyl-CoA isomerase: faoA.
- 2-trans-Dodecenoyl-CoA <=> (S)-3-Hydroxydodecanoyl-CoA. (S)-3-Hydroxydodecanoyl-CoA <=> 2-trans-Dodecenoyl-CoA + H2O (R04170, EC 4.2.1.17). Catalysed by 3-hydroxyacyl-CoA dehydrogenase / enoyl-CoA hydratase / 3-hydroxybutyryl-CoA epimerase / enoyl-CoA isomerase: faoA.
- (S)-3-Hydroxydodecanoyl-CoA <=> 3-Oxododecanoyl-CoA. (S)-3-Hydroxydodecanoyl-CoA + NAD+ <=> 3-Oxododecanoyl-CoA + NADH + H+ (R04741, EC 1.1.1.35). Catalysed by 3-hydroxyacyl-CoA dehydrogenase / enoyl-CoA hydratase / 3-hydroxybutyryl-CoA epimerase / enoyl-CoA isomerase: faoA.
- trans-Dec-2-enoyl-CoA <=> (S)-Hydroxydecanoyl-CoA. (S)-Hydroxydecanoyl-CoA <=> trans-Dec-2-enoyl-CoA + H2O (R04744, EC 4.2.1.17). Catalysed by 3-hydroxyacyl-CoA dehydrogenase / enoyl-CoA hydratase / 3-hydroxybutyryl-CoA epimerase / enoyl-CoA isomerase: faoA.
- trans-Oct-2-enoyl-CoA <=> (S)-3-Hydroxyoctanoyl-CoA. (S)-3-Hydroxyoctanoyl-CoA <=> trans-Oct-2-enoyl-CoA + H2O (R04746, EC 4.2.1.17). Catalysed by 3-hydroxyacyl-CoA dehydrogenase / enoyl-CoA hydratase / 3-hydroxybutyryl-CoA epimerase / enoyl-CoA isomerase: faoA.
- (S)-3-Hydroxyoctanoyl-CoA <=> 3-Oxooctanoyl-CoA. (S)-3-Hydroxyoctanoyl-CoA + NAD+ <=> 3-Oxooctanoyl-CoA + NADH + H+ (R04745, EC 1.1.1.35). Catalysed by 3-hydroxyacyl-CoA dehydrogenase / enoyl-CoA hydratase / 3-hydroxybutyryl-CoA epimerase / enoyl-CoA isomerase: faoA.
- trans-Hex-2-enoyl-CoA <=> (S)-Hydroxyhexanoyl-CoA. (S)-Hydroxyhexanoyl-CoA <=> trans-Hex-2-enoyl-CoA + H2O (R04749, EC 4.2.1.17). Catalysed by 3-hydroxyacyl-CoA dehydrogenase / enoyl-CoA hydratase / 3-hydroxybutyryl-CoA epimerase / enoyl-CoA isomerase: faoA.
- (S)-Hydroxyhexanoyl-CoA <=> 3-Oxohexanoyl-CoA. (S)-Hydroxyhexanoyl-CoA + NAD+ <=> 3-Oxohexanoyl-CoA + NADH + H+ (R04748, EC 1.1.1.35). Catalysed by 3-hydroxyacyl-CoA dehydrogenase / enoyl-CoA hydratase / 3-hydroxybutyryl-CoA epimerase / enoyl-CoA isomerase: faoA.
- Crotonoyl-CoA <=> (S)-3-Hydroxybutanoyl-CoA. (S)-3-Hydroxybutanoyl-CoA <=> Crotonoyl-CoA + H2O (R03026, EC 4.2.1.17). Catalysed by 3-hydroxyacyl-CoA dehydrogenase / enoyl-CoA hydratase / 3-hydroxybutyryl-CoA epimerase / enoyl-CoA isomerase: faoA.
- (S)-3-Hydroxybutanoyl-CoA <=> Acetoacetyl-CoA. (S)-3-Hydroxybutanoyl-CoA + NAD+ <=> Acetoacetyl-CoA + NADH + H+ (R01975, EC 1.1.1.35). Catalysed by 3-hydroxyacyl-CoA dehydrogenase / enoyl-CoA hydratase / 3-hydroxybutyryl-CoA epimerase / enoyl-CoA isomerase: faoA.
- Hexadecanoic acid <=> Palmitoyl-CoA. ATP + Hexadecanoic acid + CoA <=> AMP + Palmitoyl-CoA + Diphosphate (R01280, EC 6.2.1.3). Catalysed by long-chain-fatty-acid---CoA ligase: lcfA (RB8524).
- (S)-3-Hydroxybutanoyl-CoA <=> (R)-3-Hydroxybutanoyl-CoA (R03276, EC 5.1.2.3). Catalysed by 3-hydroxyacyl-CoA dehydrogenase / enoyl-CoA hydratase / 3-hydroxybutyryl-CoA epimerase / enoyl-CoA isomerase: faoA.
- Acyl-carrier protein + Long-chain fatty acid <=> Long-chain acyl-[acyl-carrier protein]. ATP + Long-chain fatty acid + Acyl-carrier protein <=> AMP + Diphosphate + Long-chain acyl-[acyl-carrier protein] (R01406, EC 6.2.1.20). Catalysed by acyl-[acyl-carrier-protein]-phospholipid O-acyltransferase / long-chain-fatty-acid--[acyl-carrier-protein] ligase: aas (RB6533).
- cis,cis-3,6-Dodecadienoyl-CoA <=> trans,cis-Lauro-2,6-dienoyl-CoA (R04756, EC 5.3.3.8). Catalysed by 3-hydroxyacyl-CoA dehydrogenase / enoyl-CoA hydratase / 3-hydroxybutyryl-CoA epimerase / enoyl-CoA isomerase: faoA.
- Aldehyde <=> Fatty acid. Aldehyde + NAD+ + H2O <=> Fatty acid + NADH + H+ (R00631, EC 1.2.1.3). Catalysed by aldehyde dehydrogenase (NAD+): RB10172, RB683.

Name of this pathway: Fatty acid degradation - Rhodopirellula baltica
KEGG pathway rba00071
Class: Metabolism > Lipid metabolism

[Modules complete in this genome]
- beta-Oxidation, acyl-CoA synthesis (M00086)
